# Cell division > cytokinesis > phragmoplast microtubule organization > Kinesin-12-regulating protein kinase (TIO)

Organism: Arabidopsis thaliana
Source: MapMan bin assignment (MapMan store resource 532)

Genes assigned to this bin (1):
- FU (kinase family with ARM repeat domain-containing protein)

Identifier: 13.4.3.2
Parent bin: Cell division > cytokinesis > phragmoplast microtubule organization
